Pathway: Arginine and proline metabolism - Hartmannibacter diazotrophicus
KEGG pathway hdi00330
Organism: Hartmannibacter diazotrophicus (Prokaryotes > Bacteria > Alphaproteobacteria > Hartmannibacter)
Derived from the reference map by orthology, which does not show that the pathway is active here.
Class: Metabolism > Amino acid metabolism

Proline biosynthesis, glutamate => proline (module M00015, complete in this genome):
1) L-Glutamate => L-Glutamyl 5-phosphate. ATP + L-Glutamate <=> ADP + L-Glutamyl 5-phosphate (R00239, EC 2.7.2.11). Catalysed by glutamate 5-kinase: proB (HDIA_4046).
2) L-Glutamyl 5-phosphate => L-Glutamate 5-semialdehyde. L-Glutamate 5-semialdehyde + Orthophosphate + NADP+ <=> L-Glutamyl 5-phosphate + NADPH + H+ (R03313, EC 1.2.1.41). Catalysed by glutamate-5-semialdehyde dehydrogenase: proA_1 (HDIA_3996).
3) L-Glutamate 5-semialdehyde <=> (S)-1-Pyrroline-5-carboxylate. L-Glutamate 5-semialdehyde <=> (S)-1-Pyrroline-5-carboxylate + H2O (R03314). Non-enzymatic.
4) (S)-1-Pyrroline-5-carboxylate <=> L-Proline. L-Proline + NADP+ <=> (S)-1-Pyrroline-5-carboxylate + NADPH + H+ (R01251, EC 1.5.1.2). Catalysed by pyrroline-5-carboxylate reductase: proC (HDIA_3516).

Proline degradation, proline => glutamate (module M00970, complete in this genome):
1) L-Proline => (S)-1-Pyrroline-5-carboxylate. L-Proline + Quinone <=> (S)-1-Pyrroline-5-carboxylate + Hydroquinone (R01253, EC 1.5.5.2). Catalysed by RHH-type transcriptional regulator, proline utilization regulon repressor / proline dehydrogenase / delta 1-pyrroline-5-carboxylate dehydrogenase: putA (HDIA_0649).
2) (S)-1-Pyrroline-5-carboxylate <=> L-Glutamate 5-semialdehyde. L-Glutamate 5-semialdehyde <=> (S)-1-Pyrroline-5-carboxylate + H2O (R03314). Non-enzymatic.
3) L-Glutamate 5-semialdehyde => L-Glutamate. L-Glutamate 5-semialdehyde + NADP+ + H2O <=> L-Glutamate + NADPH + H+ (R13148, EC 1.2.1.88). Catalysed by RHH-type transcriptional regulator, proline utilization regulon repressor / proline dehydrogenase / delta 1-pyrroline-5-carboxylate dehydrogenase: putA.

GABA biosynthesis, eukaryotes, putrescine => GABA (module M00135, partly present):
1) Putrescine => N-Acetylputrescine. Reaction R01156. No gene is listed for this step.
2) N-Acetylputrescine => N4-Acetylaminobutanal. N-Acetylputrescine + H2O + Oxygen <=> N4-Acetylaminobutanal + Ammonia + Hydrogen peroxide (R04025, EC 1.4.3.4). Catalysed by monoamine oxidase: pao (HDIA_2875).
3) N4-Acetylaminobutanal => 4-Acetamidobutanoate. N4-Acetylaminobutanal + NAD+ + H2O <=> 4-Acetamidobutanoate + NADH + H+ (R05050, EC 1.2.1.3). Catalysed by aldehyde dehydrogenase (NAD+): aldA (HDIA_0219), puuC (HDIA_0813), ald_2 (HDIA_1869).
4) 4-Acetamidobutanoate => 4-Aminobutanoate. Reaction R01987. No gene is listed for this step.

Further reactions:
* Agmatine => Putrescine. Agmatine + H2O <=> Putrescine + Urea (R01157, EC 3.5.3.11). Catalysed by agmatinase: speB (HDIA_2456), pah (HDIA_3369).
* gamma-L-Glutamylputrescine => gamma-Glutamyl-gamma-aminobutyraldehyde. gamma-L-Glutamylputrescine + H2O + Oxygen <=> gamma-Glutamyl-gamma-aminobutyraldehyde + Ammonia + Hydrogen peroxide (R07415, EC 1.4.3.-). Catalysed by gamma-glutamylputrescine oxidase: puuB_1 (HDIA_0931).
* (S)-1-Pyrroline-5-carboxylate <=> L-Proline. L-Proline + NAD+ <=> (S)-1-Pyrroline-5-carboxylate + NADH + H+ (R01248, EC 1.5.1.2). Catalysed by pyrroline-5-carboxylate reductase: proC.
* L-Ornithine => Putrescine. L-Ornithine <=> Putrescine + CO2 (R00670, EC 4.1.1.17). Catalysed by ornithine decarboxylase: ldc_1 (HDIA_2192), ldc_2 (HDIA_4117).
* 4-Guanidinobutanamide => 4-Guanidinobutanoate. 4-Guanidinobutanamide + H2O <=> 4-Guanidinobutanoate + Ammonia (R03180, EC 3.5.1.4). Catalysed by amidase: nylA_1 (HDIA_0237), gatA_5 (HDIA_3085), gatA_6 (HDIA_3260), gatA_7 (HDIA_3589), nylA_2 (HDIA_3694).
* 4-Aminobutyraldehyde => 4-Aminobutanoate. 4-Aminobutyraldehyde + NADP+ + H2O <=> 4-Aminobutanoate + NADPH + H+ (R01986, EC 1.2.1.3). Catalysed by aldehyde dehydrogenase (NAD+): aldA, puuC, ald_2.
* 4-Aminobutyraldehyde => 4-Aminobutanoate. 4-Aminobutyraldehyde + NAD+ + H2O <=> 4-Aminobutanoate + NADH + H+ (R02549, EC 1.2.1.19, 1.2.1.3). Catalysed by aldehyde dehydrogenase (NAD+): aldA, puuC, ald_2; aminobutyraldehyde dehydrogenase: prr (HDIA_4501).
* Putrescine => 4-Aminobutyraldehyde. Putrescine + Pyruvate <=> 4-Aminobutyraldehyde + L-Alanine (R08714, EC 2.6.1.113). Catalysed by putrescine---pyruvate transaminase: HDIA_0932, tpa_1 (HDIA_1424).
* Creatinine <=> Creatine. Creatinine + H2O <=> Creatine (R01884, EC 3.5.2.10). Catalysed by creatinine amidohydrolase: crnA_1 (HDIA_3293), crnA_2 (HDIA_3952), crnA_3 (HDIA_4697).
* Creatinine => N-Methylhydantoin. Creatinine + H2O <=> N-Methylhydantoin + Ammonia (R02922, EC 3.5.4.21). Catalysed by cytosine/creatinine deaminase: codA_1 (HDIA_3048), codA_2 (HDIA_3395), codA_3 (HDIA_4702).
* N-Methylhydantoin <=> N-Carbamoylsarcosine. ATP + N-Methylhydantoin + 2 H2O <=> ADP + Orthophosphate + N-Carbamoylsarcosine (R03187, EC 3.5.2.14). Catalysed by N-methylhydantoinase A: apc3_1 (HDIA_0347); N-methylhydantoinase B: apc4 (HDIA_0348).
* L-Glutamate 5-semialdehyde => L-Glutamate. L-Glutamate 5-semialdehyde + NAD+ + H2O <=> L-Glutamate + NADH + H+ (R00245, EC 1.2.1.88). Catalysed by RHH-type transcriptional regulator, proline utilization regulon repressor / proline dehydrogenase / delta 1-pyrroline-5-carboxylate dehydrogenase: putA.
* (S)-1-Pyrroline-5-carboxylate => L-Glutamate. (S)-1-Pyrroline-5-carboxylate + NAD+ + 2 H2O <=> L-Glutamate + NADH + H+ (R00707, EC 1.2.1.88). Catalysed by RHH-type transcriptional regulator, proline utilization regulon repressor / proline dehydrogenase / delta 1-pyrroline-5-carboxylate dehydrogenase: putA.
* L-1-Pyrroline-3-hydroxy-5-carboxylate => Hydroxyproline. Hydroxyproline + NAD+ <=> L-1-Pyrroline-3-hydroxy-5-carboxylate + NADH + H+ (R03291, EC 1.5.1.2). Catalysed by pyrroline-5-carboxylate reductase: proC.
* L-1-Pyrroline-3-hydroxy-5-carboxylate => Hydroxyproline. Hydroxyproline + NADP+ <=> L-1-Pyrroline-3-hydroxy-5-carboxylate + NADPH + H+ (R03293, EC 1.5.1.2). Catalysed by pyrroline-5-carboxylate reductase: proC.
* L-4-Hydroxyglutamate semialdehyde => L-erythro-4-Hydroxyglutamate. L-erythro-4-Hydroxyglutamate + NADH + H+ <=> L-4-Hydroxyglutamate semialdehyde + NAD+ + H2O (R05051, EC 1.2.1.88). Catalysed by RHH-type transcriptional regulator, proline utilization regulon repressor / proline dehydrogenase / delta 1-pyrroline-5-carboxylate dehydrogenase: putA.
* L-erythro-4-Hydroxyglutamate => (4R)-4-Hydroxy-2-oxoglutarate. L-erythro-4-Hydroxyglutamate + 2-Oxoglutarate <=> (4R)-4-Hydroxy-2-oxoglutarate + L-Glutamate (R05052, EC 2.6.1.1). Catalysed by aspartate aminotransferase: HDIA_3464.
* L-erythro-4-Hydroxyglutamate => (4R)-4-Hydroxy-2-oxoglutarate. D-Aspartate + (4R)-4-Hydroxy-2-oxoglutarate <=> Oxaloacetate + L-erythro-4-Hydroxyglutamate (R05053, EC 2.6.1.21). Catalysed by D-alanine transaminase: dat_2 (HDIA_4706).
* L-1-Pyrroline-3-hydroxy-5-carboxylate => L-erythro-4-Hydroxyglutamate. L-1-Pyrroline-3-hydroxy-5-carboxylate + NAD+ + 2 H2O <=> L-erythro-4-Hydroxyglutamate + NADH + H+ (R04444, EC 1.2.1.88). Catalysed by RHH-type transcriptional regulator, proline utilization regulon repressor / proline dehydrogenase / delta 1-pyrroline-5-carboxylate dehydrogenase: putA.
* L-1-Pyrroline-3-hydroxy-5-carboxylate => L-erythro-4-Hydroxyglutamate. L-1-Pyrroline-3-hydroxy-5-carboxylate + NADP+ + 2 H2O <=> L-erythro-4-Hydroxyglutamate + NADPH + H+ (R04445, EC 1.2.1.88). Catalysed by RHH-type transcriptional regulator, proline utilization regulon repressor / proline dehydrogenase / delta 1-pyrroline-5-carboxylate dehydrogenase: putA.
* L-Proline <=> D-Proline (R01255, EC 5.1.1.4). Catalysed by proline racemase: HDIA_0807, HDIA_0812, HDIA_0815.
* Peptide => L-Proline. Peptide + H2O <=> L-Proline + Peptide (R00135, EC 3.4.11.5). Catalysed by proline iminopeptidase: pip_1 (HDIA_2388), pip_2 (HDIA_4430).

Other genes on the map:
* amdA_1 (HDIA_2107): Acetamidase

Modules complete in this genome:
* Proline biosynthesis, glutamate => proline (M00015)
* Proline degradation, proline => glutamate (M00970)
